Alanine, aspartate and glutamate metabolism - Corynebacterium suranareeae
KEGG pathway csur00250
Organism: Corynebacterium suranareeae (Prokaryotes > Bacteria > Actinomycetota > Corynebacterium)
Genes are placed on KEGG's reference pathway by orthology. The organism may not use every step.
Class: Metabolism > Amino acid metabolism

## GABA (gamma-Aminobutyrate) shunt (module M00027, partly present)
1) L-Glutamate => 4-Aminobutanoate. Reaction R00261. No gene is listed for this step.
2) 4-Aminobutanoate <=> Succinate semialdehyde. 4-Aminobutanoate + 2-Oxoglutarate <=> Succinate semialdehyde + L-Glutamate (R01648, EC 2.6.1.19). Catalysed by 4-aminobutyrate aminotransferase / (S)-3-amino-2-methylpropionate transaminase / 5-aminovalerate transaminase: N24_0620.
3) Succinate semialdehyde => Succinate. Succinate semialdehyde + NAD+ + H2O <=> Succinate + NADH + H+ (R00713, EC 1.2.1.16). Catalysed by succinate-semialdehyde dehydrogenase / glutarate-semialdehyde dehydrogenase: gabD2 (N24_2803), N24_0070, N24_0621. Alternatively: Succinate semialdehyde + NADP+ + H2O <=> Succinate + NADPH + H+ (R00714, EC 1.2.1.16, 1.2.1.79). Catalysed by succinate-semialdehyde dehydrogenase / glutarate-semialdehyde dehydrogenase: gabD2, N24_0070, N24_0621.

## Further reactions
- L-Glutamate <=> Ammonia + 2-Oxoglutarate. L-Glutamate + NADP+ + H2O <=> 2-Oxoglutarate + Ammonia + NADPH + H+ (R00248, EC 1.4.1.13, 1.4.1.4). Catalysed by glutamate dehydrogenase (NADP+): gdh (N24_2155); glutamate synthase (NADPH) large chain: gltB (N24_0300); glutamate synthase (NADPH) small chain: gltD (N24_0301).
- L-Glutamine + 2-Oxoglutarate => L-Glutamate. 2 L-Glutamate + NADP+ <=> L-Glutamine + 2-Oxoglutarate + NADPH + H+ (R00114, EC 1.4.1.13). Catalysed by glutamate synthase (NADPH) large chain: gltB; glutamate synthase (NADPH) small chain: gltD.
- L-Glutamate => L-Glutamine. ATP + L-Glutamate + Ammonia <=> ADP + Orthophosphate + L-Glutamine (R00253, EC 6.3.1.2). Catalysed by glutamine synthetase: glnA (N24_2284), glnA2 (N24_2296).
- L-Glutamine => Ammonia + L-Glutamate. L-Glutamine + H2O <=> L-Glutamate + Ammonia (R00256, EC 3.5.1.2, 6.3.5.5). Catalysed by glutaminase: N24_2553; carbamoyl-phosphate synthase large subunit: carB (N24_1691); carbamoyl-phosphate synthase small subunit: carA (N24_1692); phosphoribosylformylglycinamidine synthase subunit PurQ / glutaminase: purQ (N24_2672).
- L-Glutamine => Carbamoyl phosphate. 2 ATP + L-Glutamine + HCO3- + H2O <=> 2 ADP + Orthophosphate + L-Glutamate + Carbamoyl phosphate (R00575, EC 6.3.5.5). Catalysed by carbamoyl-phosphate synthase large subunit: carB; carbamoyl-phosphate synthase small subunit: carA.
- L-Glutamine => D-Glucosamine 6-phosphate. L-Glutamine + D-Fructose 6-phosphate <=> L-Glutamate + D-Glucosamine 6-phosphate (R00768, EC 2.6.1.16). Catalysed by glutamine---fructose-6-phosphate transaminase (isomerizing): glmS (N24_2334).
- L-Glutamine => 5-Phosphoribosylamine. 5-Phosphoribosylamine + Diphosphate + L-Glutamate <=> L-Glutamine + 5-Phospho-alpha-D-ribose 1-diphosphate + H2O (R01072, EC 2.4.2.14). Catalysed by amidophosphoribosyltransferase: purF (N24_2667).
- (S)-1-Pyrroline-5-carboxylate <=> L-Glutamate. (S)-1-Pyrroline-5-carboxylate + NAD+ + 2 H2O <=> L-Glutamate + NADH + H+ (R00707, EC 1.2.1.88). Catalysed by RHH-type transcriptional regulator, proline utilization regulon repressor / proline dehydrogenase / delta 1-pyrroline-5-carboxylate dehydrogenase: putA (N24_0147).
- (S)-1-Pyrroline-5-carboxylate <=> L-Glutamate. (S)-1-Pyrroline-5-carboxylate + NADP+ + 2 H2O <=> L-Glutamate + NADPH + H+ (R00708, EC 1.2.1.88). Catalysed by RHH-type transcriptional regulator, proline utilization regulon repressor / proline dehydrogenase / delta 1-pyrroline-5-carboxylate dehydrogenase: putA.
- L-Alanine <=> Pyruvate. L-Alanine + 2-Oxoglutarate <=> Pyruvate + L-Glutamate (R00258, EC 2.6.1.2). Catalysed by alanine-synthesizing transaminase: N24_2941.
- L-Asparagine => L-Aspartate. L-Asparagine + H2O <=> L-Aspartate + Ammonia (R00485, EC 3.5.1.1). Catalysed by L-asparaginase: N24_2215.
- L-Aspartate => Fumarate. L-Aspartate <=> Fumarate + Ammonia (R00490, EC 4.3.1.1). Catalysed by aspartate ammonia-lyase: aspA (N24_1594), aspA (N24_3015).
- L-Aspartate <=> L-Asparagine. ATP + L-Aspartate + L-Glutamine + H2O <=> AMP + Diphosphate + L-Asparagine + L-Glutamate (R00578, EC 6.3.5.4). Catalysed by asparagine synthase (glutamine-hydrolysing): ltsA (N24_2268).
- L-Aspartate => N6-(1,2-Dicarboxyethyl)-AMP. GTP + IMP + L-Aspartate <=> GDP + Orthophosphate + N6-(1,2-Dicarboxyethyl)-AMP (R01135, EC 6.3.4.4). Catalysed by adenylosuccinate synthase: purA (N24_2856).
- N6-(1,2-Dicarboxyethyl)-AMP => Fumarate. N6-(1,2-Dicarboxyethyl)-AMP <=> Fumarate + AMP (R01083, EC 4.3.2.2). Catalysed by adenylosuccinate lyase: purB (N24_2681).
- L-Aspartate => N-Carbamoyl-L-aspartate. Carbamoyl phosphate + L-Aspartate <=> Orthophosphate + N-Carbamoyl-L-aspartate (R01397, EC 2.1.3.2). Catalysed by aspartate carbamoyltransferase catalytic subunit: pyrB (N24_1694).
- L-Aspartate => N-(L-Arginino)succinate. ATP + L-Citrulline + L-Aspartate <=> AMP + Diphosphate + N-(L-Arginino)succinate (R01954, EC 6.3.4.5). Catalysed by argininosuccinate synthase: argG (N24_1492).
- N-(L-Arginino)succinate => Fumarate. N-(L-Arginino)succinate <=> Fumarate + L-Arginine (R01086, EC 4.3.2.1). Catalysed by argininosuccinate lyase: argH (N24_1493).
